L-cysteine biosynthesis in Cellulomonas algicola

Class: Amino-acid biosynthesis. Proteins placed by automatic annotation (unreviewed entries).

Sub-pathway: L-cysteine from L-homocysteine and L-serine
Step 1 of 2: cystathionine beta-synthase (EC 4.2.1.22). Genes: CTKZ_09000 (A0A401UXF5)
  L-homocysteine + L-serine = L,L-cystathionine + H2O [RHEA:10112]
